Mannose type O-glycan biosynthesis - Scylla paramamosain (green mud crab)
KEGG pathway sprm00515
Organism: Scylla paramamosain (green mud crab) (Eukaryotes > Animals > other Arthropods > Crustaceans)
Genes are placed on KEGG's reference pathway by orthology. The organism may not use every step.
Only part of this genome's gene assignments is listed here.
Class: Metabolism > Glycan biosynthesis and metabolism

## O-glycan biosynthesis, mannose type (core M3) (module M00872, partly present)
1) Dolichyl phosphate D-mannose + [Protein]-L-serine => (Man)1 (Ser/Thr)1. Reaction R07620.
2) (Man)1 (Ser/Thr)1 => (GlcNAc)1 (Man)1 (Ser/Thr)1. Reaction R11407.
3) (GlcNAc)1 (Man)1 (Ser/Thr)1 => O-mannose core M3. G13087 + UDP-N-acetyl-D-galactosamine <=> O-mannose core M3 + UDP (R12292, EC 2.4.1.313). Catalysed by beta-1,3-N-acetylgalactosaminyltransferase 2: 135114208.
4) O-mannose core M3 => Phospho-core M3. O-mannose core M3 + ATP <=> Phospho-core M3 + ADP (R12293, EC 2.7.1.183). Catalysed by glycoprotein-mannosyl O6-kinase: 135096691.
5) New starting compound: CTP + D-Ribitol 5-phosphate => CDP-ribitol. Reaction R02921.
6) CDP-ribitol + Phospho-core M3 => (GalNAc)1 (GlcNAc)1 (Man)1 (Rib-ol)1 (P)2 (Ser/Thr)1. Phospho-core M3 + CDP-ribitol <=> G13093 + CMP (R12294, EC 2.7.8.-). Catalysed by fukutin: 135092206.
7) (GalNAc)1 (GlcNAc)1 (Man)1 (Rib-ol)1 (P)2 (Ser/Thr)1 => (GalNAc)1 (GlcNAc)1 (Man)1 (Rib-ol)2 (P)3 (Ser/Thr)1. G13093 + CDP-ribitol <=> G13094 + CMP (R12295, EC 2.7.8.-). Catalysed by fukutin-related protein: 135113658.
8) (GalNAc)1 (GlcNAc)1 (Man)1 (Rib-ol)2 (P)3 (Ser/Thr)1 => (GalNAc)1 (GlcNAc)1 (Man)1 (Rib-ol)2 (Xyl)1 (P)3 (Ser/Thr)1. Reaction R12244.
9) (GalNAc)1 (GlcNAc)1 (Man)1 (Rib-ol)2 (Xyl)1 (P)3 (Ser/Thr)1 => (GalNAc)1 (GlcA)1 (GlcNAc)1 (Man)1 (Rib-ol)2 (Xyl)1 (P)3 (Ser/Thr)1. Reaction R12296.
10) (GalNAc)1 (GlcA)1 (GlcNAc)1 (Man)1 (Rib-ol)2 (Xyl)1 (P)3 (Ser/Thr)1 => (GalNAc)1 (GlcA)1 (GlcNAc)1 (Man)1 (Rib-ol)2 (Xyl)2 (P)3 (Ser/Thr)1. G13096 + UDP-D-xylose <=> G13097 + UDP (R12297, EC 2.4.2.-). Catalysed by glycosyltransferase-like protein LARGE: 135109179.
11) (GalNAc)1 (GlcA)1 (GlcNAc)1 (Man)1 (Rib-ol)2 (Xyl)2 (P)3 (Ser/Thr)1 => (GalNAc)1 (GlcA)2 (GlcNAc)1 (Man)1 (Rib-ol)2 (Xyl)2 (P)3 (Ser/Thr)1. G13097 + UDP-D-glucuronate <=> G13098 + UDP (R12298, EC 2.4.1.-). Catalysed by glycosyltransferase-like protein LARGE: 135109179.
